One subsystem of EMBL GEMs Alkalilimnicola ehrlichii MLHE 1, a genome-scale metabolic model of Alkalilimnicola ehrlichii MLHE 1: 25 reactions and 22 genes.
The model file names no subsystems; reactions are grouped by the subsystem or pathway that their identifiers have in BiGG, VMH, KEGG or MetaCyc, so a group may be only a fragment of its pathway.

1. Murein D,D-endopeptidase (murein5px4p) (periplasm)
   H2O + Two disacharide linked murein units, pentapeptide crosslinked tetrapeptide (A2pm->D-ala) (middle of chain) → Two linked disacharide pentapeptide and tetrapeptide murein units (uncrosslinked, middle of chain)  (periplasm)
   Genes: WP_011629432.1 or WP_011630082.1

2. Murein D,D-endopeptidase (murein4px4px4p) (periplasm)
   H2O + Three disacharide linked murein units (tetrapeptide crosslinked tetrapeptide (A2pm->D-ala) & tetrapeptide corsslinked tetrapeptide (A2pm->D-ala)) (middle of chain) → Three disacharide linked murein units (tetrapeptide crosslinked tetrapeptide (A2pm->D-ala), one uncrosslinked tetrapaptide) (middle of chain)  (periplasm)
   Genes: WP_011629432.1 or WP_011630082.1

3. Murein lytic transglycosylase (murein4px4p4p) (periplasm)
   Three disacharide linked murein units (tetrapeptide crosslinked tetrapeptide (A2pm->D-ala), one uncrosslinked tetrapaptide) (middle of chain) → N-Acetyl-D-glucosamine(anhydrous)N-Acetylmuramyl-tetrapeptide + Two disacharide linked murein units, tetrapeptide corsslinked tetrapeptide (A2pm->D-ala) (middle of chain)  (periplasm)
   Genes: WP_011627925.1 or WP_011628287.1 or WP_011628766.1 or WP_011629731.1 or WP_083761832.1 or WP_083761845.1

4. GlcNAc-anhMurNAc tetrapeptide transport in via proton symport (periplasm)
   N-Acetyl-D-glucosamine(anhydrous)N-Acetylmuramyl-tetrapeptide [periplasm] + H+ [periplasm] → N-Acetyl-D-glucosamine(anhydrous)N-Acetylmuramyl-tetrapeptide [cytosol] + H+ [cytosol]
   Genes: WP_083761910.1

5. N-Acetyl-D-glucosamine(anhydrous)N-Acetylmuramyl-tetrapeptide amidase
   N-Acetyl-D-glucosamine(anhydrous)N-Acetylmuramyl-tetrapeptide + H2O → L-alanine-D-glutamate-meso-2,6-diaminoheptanedioate-D-alanine + N-Acetyl-D-glucosamine(anhydrous)N-Acetylmuramic acid  (cytosol)
   Genes: WP_011627975.1

6. UDP-N-acetylmuramate:L-alanyl-gamma-D-glutamyl-meso-diaminopimelate-D-alanine ligase
   L-alanine-D-glutamate-meso-2,6-diaminoheptanedioate-D-alanine + ATP + UDP-N-acetylmuramate → ADP + H+ + Phosphate + UDP-N-acetylmuramoyl-L-alanyl-D-gamma-glutamyl-meso-2,6-diaminopimelate-D-alanine  (cytosol)
   Genes: WP_011628353.1

7. UDP-N-acetylmuramoyl-L-alanyl-D-gamma-glutamyl-meso-2,6-diaminopimelate-D-alanine L,D-carboxypeptidase
   H2O + UDP-N-acetylmuramoyl-L-alanyl-D-gamma-glutamyl-meso-2,6-diaminopimelate-D-alanine → D-Alanine + UDP-N-acetylmuramoyl-L-alanyl-D-gamma-glutamyl-meso-2,6-diaminopimelate  (cytosol)

8. N-Acetyl-D-glucosamine(anhydrous)N-Acetylmuramyl beta -1,4-N-acetylglucosaminidase
   N-Acetyl-D-glucosamine(anhydrous)N-Acetylmuramic acid + H2O → N-Acetyl-D-glucosamine + 1,6-anhydrous-N-Acetylmuramate  (cytosol)
   Genes: WP_011628708.1 or WP_011629071.1

9. N-acetylglucosamine kinase, EC 2.7.1.59
   N-Acetyl-D-glucosamine + ATP → N-Acetyl-D-glucosamine 6-phosphate + ADP + H+  (cytosol)

10. 1,6-anhydrous-N-Acetylmuramate kinase
   1,6-anhydrous-N-Acetylmuramate + ATP + H2O → N-acetylmuramate 6-phosphate + ADP + H+  (cytosol)
   Genes: WP_011628186.1

11. N-Acetyl-D-glucosamine(anhydrous)N-Acetylmuramyl-tetrapeptide beta -1,4-N-acetylglucosaminidase
   N-Acetyl-D-glucosamine(anhydrous)N-Acetylmuramyl-tetrapeptide + H2O → N-Acetyl-D-glucosamine + 1,6-anhydrous-N-Acetylmuramyl-tetrapeptide  (cytosol)
   Genes: WP_011628708.1 or WP_011629071.1

12. Anhydrous-N-Acetylmuramyl-tetrapeptide amidase
   1,6-anhydrous-N-Acetylmuramyl-tetrapeptide + H2O → L-alanine-D-glutamate-meso-2,6-diaminoheptanedioate-D-alanine + 1,6-anhydrous-N-Acetylmuramate  (cytosol)
   Genes: WP_011627975.1

13. Murein D,D-endopeptidase (murein4px4p) (periplasm)
   H2O + Two disacharide linked murein units, tetrapeptide corsslinked tetrapeptide (A2pm->D-ala) (middle of chain) → Two linked disacharide tetrapeptide murein units (uncrosslinked, middle of chain)  (periplasm)
   Genes: WP_011629432.1 or WP_011630082.1

14. Murein lytic transglycosylase (murein4p4p) (periplasm)
   Two linked disacharide tetrapeptide murein units (uncrosslinked, middle of chain) → 2 N-Acetyl-D-glucosamine(anhydrous)N-Acetylmuramyl-tetrapeptide  (periplasm)
   Genes: WP_011627925.1 or WP_011628287.1 or WP_011628766.1 or WP_011629731.1 or WP_083761832.1 or WP_083761845.1

15. Murein L,D-endopeptidase (murein5px3p) (periplasm)
   H2O + Two disacharide linked murein units, pentapeptide corsslinked tripeptide (A2pm->A2pm) (middle of chain) → Two linked disacharide pentapeptide and tripeptide murein units (uncrosslinked, middle of chain)  (periplasm)
   Genes: WP_011628083.1 or WP_011628187.1 or WP_011628365.1 or WP_011630216.1 or WP_011630390.1 or WP_011630391.1 or WP_049753597.1

16. Murein lytic transglycosylase (murein4p3p) (periplasm)
   Two linked disacharide tetrapeptide and tripeptide murein units (uncrosslinked, middle of chain) → N-Acetyl-D-glucosamine(anhydrous)N-Acetylmuramyl-tripeptide + N-Acetyl-D-glucosamine(anhydrous)N-Acetylmuramyl-tetrapeptide  (periplasm)
   Genes: WP_011627925.1 or WP_011628287.1 or WP_011628766.1 or WP_011629731.1 or WP_083761832.1 or WP_083761845.1

17. N-Acetyl-D-glucosamine(anhydrous)N-Acetylmuramyl-tripeptide amidase (periplasm)
   N-Acetyl-D-glucosamine(anhydrous)N-Acetylmuramyl-tripeptide + H2O → L-alanine-D-glutamate-meso-2,6-diaminoheptanedioate + N-Acetyl-D-glucosamine(anhydrous)N-Acetylmuramic acid  (periplasm)
   Genes: WP_011628319.1

18. Tripeptide (LalaDgluMdap) transport via ABC system (periplasm)
   ATP [cytosol] + H2O [cytosol] + L-alanine-D-glutamate-meso-2,6-diaminoheptanedioate [periplasm] → L-alanine-D-glutamate-meso-2,6-diaminoheptanedioate [cytosol] + ADP [cytosol] + H+ [cytosol] + Phosphate [cytosol]

19. UDP-N-acetylmuramate:L-alanyl-gamma-D-glutamyl-meso-diaminopimelate ligase
   L-alanine-D-glutamate-meso-2,6-diaminoheptanedioate + ATP + UDP-N-acetylmuramate → ADP + H+ + Phosphate + UDP-N-acetylmuramoyl-L-alanyl-D-gamma-glutamyl-meso-2,6-diaminopimelate  (cytosol)
   Genes: WP_011628353.1

20. GlcNAc-anhMurNAc transport in via proton symport (periplasm)
   N-Acetyl-D-glucosamine(anhydrous)N-Acetylmuramic acid [periplasm] + H+ [periplasm] → N-Acetyl-D-glucosamine(anhydrous)N-Acetylmuramic acid [cytosol] + H+ [cytosol]
   Genes: WP_083761910.1

21. GlcNAc-anhMurNAc tripeptide transport in via proton symport (periplasm)
   N-Acetyl-D-glucosamine(anhydrous)N-Acetylmuramyl-tripeptide [periplasm] + H+ [periplasm] → N-Acetyl-D-glucosamine(anhydrous)N-Acetylmuramyl-tripeptide [cytosol] + H+ [cytosol]
   Genes: WP_083761910.1

22. N-Acetyl-D-glucosamine(anhydrous)N-Acetylmuramyl-tripeptide amidase
   N-Acetyl-D-glucosamine(anhydrous)N-Acetylmuramyl-tripeptide + H2O → L-alanine-D-glutamate-meso-2,6-diaminoheptanedioate + N-Acetyl-D-glucosamine(anhydrous)N-Acetylmuramic acid  (cytosol)
   Genes: WP_011627975.1

23. N-Acetyl-D-glucosamine(anhydrous)N-Acetylmuramyl-tripeptide beta -1,4-N-acetylglucosaminidase
   N-Acetyl-D-glucosamine(anhydrous)N-Acetylmuramyl-tripeptide + H2O → N-Acetyl-D-glucosamine + 1,6-anhydrous-N-Acetylmuramyl-tripeptide  (cytosol)
   Genes: WP_011628708.1 or WP_011629071.1

24. Anhydrous-N-Acetylmuramyl-tripeptide amidase
   1,6-anhydrous-N-Acetylmuramyl-tripeptide + H2O → L-alanine-D-glutamate-meso-2,6-diaminoheptanedioate + 1,6-anhydrous-N-Acetylmuramate  (cytosol)
   Genes: WP_011627975.1

25. Murein lytic transglycosylase (murein3p3p) (periplasm)
   Two linked disacharide tripeptide murein units (uncrosslinked, middle of chain) → 2 N-Acetyl-D-glucosamine(anhydrous)N-Acetylmuramyl-tripeptide  (periplasm)
   Genes: WP_011627925.1 or WP_011628287.1 or WP_011628766.1 or WP_011629731.1 or WP_083761832.1 or WP_083761845.1

Subsystem: Murein Recycling